Myo-inositol degradation into acetyl-CoA in Paenibacillus herberti

Class: Polyol metabolism. Proteins placed by automatic annotation (unreviewed entries).

Sub-pathway: acetyl-CoA from myo-inositol
Step 1 of 7: inositol 2-dehydrogenase (EC 1.1.1.18); D-chiro-inositol 1-dehydrogenase (EC 1.1.1.369). Genes: iolG (CGZ75_01320, A0A229NZM9)
  myo-inositol + NAD(+) = scyllo-inosose + NADH + H(+) [RHEA:16949]
  1D-chiro-inositol + NAD(+) = scyllo-inosine + NADH + H(+) [RHEA:25832]
Step 2 of 7: myo-inosose-2 dehydratase (EC 4.2.1.44). Genes: iolE (CGZ75_01315, A0A229NZR1)
  scyllo-inosose = 3D-3,5/4-trihydroxycyclohexane-1,2-dione + H2O [RHEA:14065]
Step 3 of 7: 3D-(3,5/4)-trihydroxycyclohexane-1,2-dione acylhydrolase (decyclizing) (EC 3.7.1.22). Genes: iolD (CGZ75_01350, A0A229NZZ8)
  3D-3,5/4-trihydroxycyclohexane-1,2-dione + H2O = 5-deoxy-D-glucuronate + H(+) [RHEA:25836]
Step 5 of 7: 5-dehydro-2-deoxygluconokinase (EC 2.7.1.92). Genes: iolC (CGZ75_01345, A0A229P000)
  5-dehydro-2-deoxy-D-gluconate + ATP = 6-phospho-5-dehydro-2-deoxy-D-gluconate + ADP + H(+) [RHEA:13497]
Step 7 of 7: methylmalonate-semialdehyde dehydrogenase (CoA acylating) (EC 1.2.1.27). Genes: mmsA (CGZ75_01335, A0A229NZF4)
  3-oxopropanoate + NAD(+) + CoA + H2O = hydrogencarbonate + acetyl-CoA + NADH + H(+) [RHEA:76615]
  2-methyl-3-oxopropanoate + NAD(+) + CoA + H2O = propanoyl-CoA + hydrogencarbonate + NADH + H(+) [RHEA:20804]
